Organism: Brassica napus
Source: PlantRegMap
Method: promoter motif matches that lie in conserved elements or pass the FunTFBS conservation filter

Targets with a functional binding site (FunTFBS) (1642):
BnaA01g00030D BnaA01g00330D BnaA01g00340D BnaA01g01080D BnaA01g01430D BnaA01g01680D BnaA01g01920D BnaA01g01930D BnaA01g02470D BnaA01g02860D BnaA01g03230D BnaA01g04530D BnaA01g04620D BnaA01g04770D BnaA01g05040D BnaA01g05380D BnaA01g06590D BnaA01g07180D BnaA01g08300D BnaA01g08640D BnaA01g09810D BnaA01g10770D BnaA01g10970D BnaA01g12070D BnaA01g13670D
BnaA01g14200D BnaA01g14910D BnaA01g15160D BnaA01g15180D BnaA01g15990D BnaA01g16000D BnaA01g16960D BnaA01g17960D BnaA01g18060D BnaA01g18890D BnaA01g19680D BnaA01g20380D BnaA01g20770D BnaA01g23660D BnaA01g24850D BnaA01g25030D BnaA01g25060D BnaA01g25830D BnaA01g25840D BnaA01g25910D BnaA01g26190D BnaA01g26480D BnaA01g26780D BnaA01g27150D BnaA01g27350D
BnaA01g28930D BnaA01g30410D BnaA01g30580D BnaA01g32290D BnaA01g32490D BnaA01g32910D BnaA01g33310D BnaA01g33520D BnaA01g34440D BnaA01g35480D BnaA01g37340D BnaA02g00770D BnaA02g01330D BnaA02g01350D BnaA02g01570D BnaA02g02330D BnaA02g03070D BnaA02g03270D BnaA02g04190D BnaA02g04400D BnaA02g04500D BnaA02g05540D BnaA02g05670D BnaA02g06190D BnaA02g06330D
BnaA02g06340D BnaA02g09870D BnaA02g10090D BnaA02g11280D BnaA02g11740D BnaA02g14400D BnaA02g15640D BnaA02g16450D BnaA02g19150D BnaA02g19640D BnaA02g19900D BnaA02g19940D BnaA02g20750D BnaA02g22550D BnaA02g23250D BnaA02g23590D BnaA02g24970D BnaA02g26230D BnaA02g28050D BnaA02g28060D BnaA02g28460D BnaA02g28470D BnaA02g28480D BnaA02g28850D BnaA02g29450D
BnaA02g29820D BnaA02g30310D BnaA02g30430D BnaA02g31450D BnaA02g31550D BnaA02g31870D BnaA02g33000D BnaA02g33540D BnaA02g33920D BnaA02g34370D BnaA02g35820D BnaA02g35830D BnaA03g00660D BnaA03g00790D BnaA03g01110D BnaA03g01260D BnaA03g01310D BnaA03g01320D BnaA03g01850D BnaA03g01980D BnaA03g02350D BnaA03g02930D BnaA03g03070D BnaA03g03080D BNAA03G04060D
BnaA03g04120D BnaA03g04190D BnaA03g04580D BnaA03g04900D BnaA03g05150D BnaA03g05570D BnaA03g07140D BnaA03g08480D BnaA03g09400D BnaA03g09590D BNAA03G09690D BnaA03g09740D BnaA03g10610D BnaA03g10650D BnaA03g11090D BnaA03g12250D BnaA03g12630D BnaA03g13290D BnaA03g13760D BnaA03g16390D BnaA03g16430D BnaA03g17680D BnaA03g17740D BnaA03g17850D BnaA03g17980D
BnaA03g17990D BnaA03g18310D BnaA03g18340D BnaA03g18540D BnaA03g22170D BnaA03g22400D BnaA03g22760D BnaA03g23720D BnaA03g23950D BnaA03g24680D BnaA03g25140D BnaA03g26840D BnaA03g27370D BnaA03g27430D BnaA03g28670D BnaA03g29260D BnaA03g29670D BnaA03g29730D BnaA03g30070D BnaA03g30150D BnaA03g30420D BnaA03g30570D BnaA03g31000D BnaA03g31340D BnaA03g31700D
BnaA03g31960D BnaA03g32710D BnaA03g34280D BnaA03g34290D BnaA03g34810D BnaA03g34850D BnaA03g35410D BnaA03g36030D BnaA03g36040D BnaA03g36100D BnaA03g39640D BnaA03g40630D BnaA03g40760D BnaA03g40770D BnaA03g41410D BnaA03g44400D BnaA03g47930D BnaA03g49360D BNAA03G49560D BnaA03g49710D BnaA03g50800D BnaA03g51220D BnaA03g51910D BnaA03g53000D BnaA03g54540D
BnaA03g55010D BnaA03g55320D BnaA03g55550D BnaA03g55560D BnaA03g55790D BnaA03g55910D BnaA03g55930D BnaA03g56070D BnaA03g57280D BnaA03g58160D BnaA03g58170D BnaA03g59180D BnaA03g60570D BnaA04g00360D BnaA04g00370D BNAA04G00480D BnaA04g01900D BnaA04g01910D BnaA04g02300D BnaA04g02330D BnaA04g03420D BnaA04g03520D BnaA04g04570D BnaA04g05680D BnaA04g06230D
BnaA04g06590D BnaA04g06670D BnaA04g07390D BnaA04g07440D BnaA04g09240D BnaA04g11910D BnaA04g11950D BnaA04g12100D BnaA04g12390D BnaA04g12400D BnaA04g12530D BnaA04g13080D BnaA04g13490D BnaA04g15100D BnaA04g15200D BnaA04g16660D BnaA04g17630D BnaA04g18800D BnaA04g19080D BnaA04g21330D BnaA04g21340D BnaA04g21750D BnaA04g22110D BnaA04g22120D BnaA04g22350D
BnaA04g23750D BnaA04g24240D BnaA04g24570D BnaA04g26030D BnaA04g26300D BnaA04g26460D BnaA04g26730D BnaA04g27330D BnaA04g28490D BnaA04g28760D BnaA05g00550D BnaA05g00790D BnaA05g01670D BnaA05g03310D BnaA05g05360D BnaA05g05560D BnaA05g05600D BnaA05g06050D BnaA05g08120D BnaA05g08240D BnaA05g08700D BnaA05g08960D BnaA05g09620D BnaA05g10060D BnaA05g10560D
BnaA05g10640D BnaA05g10860D BnaA05g11110D BnaA05g11900D BnaA05g12370D BnaA05g13230D BNAA05G13480D BnaA05g13520D BnaA05g14430D BnaA05g15090D BnaA05g15780D BnaA05g16610D BnaA05g19320D BnaA05g19500D BnaA05g21800D BnaA05g22660D BnaA05g23830D BnaA05g25020D BnaA05g25710D BnaA05g25840D BnaA05g26520D BnaA05g26690D BnaA05g26700D BNAA05G26800D BnaA05g26950D
BnaA05g27230D BnaA05g27420D BnaA05g27650D BnaA05g28690D BnaA05g28700D BnaA05g28820D BnaA05g28830D BnaA05g28890D BnaA05g28910D BnaA05g29640D BnaA05g30070D BnaA05g30090D BnaA05g30450D BnaA05g30690D BnaA05g30830D BnaA05g31140D BnaA05g32460D BnaA05g32470D BnaA05g32950D BnaA05g33350D BnaA05g33360D BnaA05g33380D BnaA05g33480D BnaA05g34680D BnaA05g35000D
BnaA05g36200D BnaA05g36790D BnaA05g36900D BnaA06g00460D BnaA06g00730D BnaA06g01360D BnaA06g01690D BnaA06g02160D BnaA06g02870D BnaA06g03230D BnaA06g03910D BnaA06g03930D BnaA06g05070D BNAA06G06610D BnaA06g06660D BnaA06g07760D BnaA06g08200D BnaA06g08720D BnaA06g08830D BnaA06g09090D BnaA06g09100D BnaA06g09720D BnaA06g10200D BnaA06g10810D BnaA06g11020D
BnaA06g11250D BnaA06g11900D BnaA06g12630D BnaA06g12670D BnaA06g13700D BnaA06g14160D BnaA06g14430D BnaA06g15260D BnaA06g15920D BnaA06g16170D BnaA06g16680D BnaA06g16900D BnaA06g17460D BnaA06g17650D BnaA06g18900D BNAA06G21620D BnaA06g23710D BnaA06g24120D BnaA06g24320D BnaA06g24990D BnaA06g25180D BnaA06g27450D BnaA06g27880D BnaA06g28280D BnaA06g28340D
BnaA06g29110D BnaA06g30590D BnaA06g30610D BnaA06g30770D BnaA06g30910D BnaA06g31350D BnaA06g31570D BnaA06g31850D BnaA06g32130D BnaA06g32210D BnaA06g32750D BnaA06g33880D BnaA06g34630D BnaA06g35020D BnaA06g35640D BnaA06g35650D BnaA06g36000D BnaA06g36700D BnaA06g36940D BnaA06g37270D BnaA06g40230D BnaA07g01120D BnaA07g01480D BnaA07g03650D BnaA07g03680D
BnaA07g04230D BnaA07g04610D BnaA07g04690D BnaA07g06450D BnaA07g07990D BnaA07g08070D BnaA07g08320D BnaA07g08800D BnaA07g09020D BnaA07g09190D BnaA07g11250D BnaA07g11860D BnaA07g12710D BnaA07g12730D BnaA07g13260D BnaA07g13270D BnaA07g13430D BnaA07g16150D BnaA07g16360D BnaA07g16580D BnaA07g17650D BnaA07g18310D BnaA07g18470D BnaA07g19630D BnaA07g19650D
BnaA07g19660D BnaA07g19940D BnaA07g19980D BnaA07g19990D BnaA07g20210D BnaA07g20500D BnaA07g22050D BnaA07g22500D BnaA07g22690D BnaA07g23860D BnaA07g26050D BnaA07g27020D BnaA07g27630D BnaA07g27710D BnaA07g28110D BnaA07g28210D BnaA07g28410D BnaA07g29250D BnaA07g29660D BnaA07g29690D BnaA07g29860D BnaA07g31220D BnaA07g31960D BnaA07g32350D BnaA07g32830D
BnaA07g34160D BnaA07g34370D BnaA07g35240D BnaA07g35300D BnaA07g35480D BnaA07g35490D BnaA07g35500D BnaA07g36260D BnaA07g36320D BnaA07g36900D BnaA07g38100D BnaA07g38940D BnaA08g00100D BnaA08g00880D BnaA08g02200D BNAA08G02240D BnaA08g04140D BnaA08g04840D BnaA08g05200D BnaA08g05560D BnaA08g06600D BnaA08g07230D BnaA08g07400D BnaA08g08100D BnaA08g08350D
BnaA08g08430D BnaA08g09530D BnaA08g10290D BnaA08g11020D BnaA08g11190D BnaA08g11780D BnaA08g12110D BnaA08g12630D BnaA08g12840D BnaA08g13270D BnaA08g13440D BNAA08G13800D BnaA08g13900D BnaA08g14030D BnaA08g14060D BnaA08g14390D BnaA08g14450D BnaA08g15750D BnaA08g15770D BnaA08g15970D BnaA08g16940D BnaA08g17240D BnaA08g17250D BnaA08g18050D BnaA08g19000D
BnaA08g19240D BnaA08g19560D BnaA08g19710D BnaA08g19970D BnaA08g20310D BnaA08g20440D BnaA08g21810D BnaA08g22590D BnaA08g22630D BnaA08g23510D BnaA08g23520D BnaA08g25550D BnaA08g27090D BnaA08g27220D BnaA08g27340D BnaA08g27350D BnaA08g27510D BnaA08g28770D BnaA08g29160D BnaA08g29350D BnaA08g29940D BnaA08g30470D BnaA08g30790D BnaA08g30810D BNAA08G31220D
BnaA08g31400D BnaA09g00060D BnaA09g00180D BnaA09g00690D BnaA09g01630D BnaA09g02000D BnaA09g02270D BnaA09g02280D BnaA09g02960D BnaA09g04380D BnaA09g04560D BnaA09g05160D BnaA09g05460D BnaA09g05860D BnaA09g06070D BnaA09g06140D BnaA09g06410D BnaA09g06780D BnaA09g06940D BnaA09g07100D BnaA09g07150D BnaA09g07510D BnaA09g08490D BnaA09g08910D BnaA09g09350D
BnaA09g09860D BnaA09g10260D BnaA09g11970D BnaA09g12410D BnaA09g14430D BnaA09g16150D BnaA09g16290D BnaA09g16520D BnaA09g17600D BnaA09g17990D BNAA09G18520D BnaA09g20850D BnaA09g21800D BnaA09g22530D BnaA09g23460D BnaA09g24940D BnaA09g25210D BnaA09g25910D BNAA09G26300D BnaA09g28240D BnaA09g28790D BnaA09g29210D BnaA09g29460D BnaA09g29510D BnaA09g29940D
BNAA09G31670D BnaA09g31700D BnaA09g32600D BnaA09g32880D BnaA09g32890D BnaA09g34480D BnaA09g34520D BnaA09g35570D BnaA09g36870D BnaA09g36960D BnaA09g37290D BnaA09g38570D BnaA09g39340D BnaA09g39640D BnaA09g40160D BnaA09g41010D BnaA09g41600D BnaA09g42220D BnaA09g42940D BnaA09g42950D BnaA09g43440D BnaA09g44420D BnaA09g44670D BnaA09g44990D BnaA09g45000D
BnaA09g45330D BnaA09g45460D BnaA09g47250D BnaA09g47800D BnaA09g47890D BnaA09g47900D BnaA09g48980D BnaA09g49670D BnaA09g49980D BnaA09g50720D BnaA09g50730D BnaA09g50950D BnaA09g50970D BnaA09g51080D BnaA09g51150D BnaA09g51270D BnaA09g52170D BnaA09g52430D BnaA09g52910D BnaA09g53680D BnaA09g53690D BnaA09g53960D BNAA09G54510D BnaA09g54920D BnaA09g55200D
BnaA09g56290D BnaA09g56400D BnaA09g56810D BnaA09g57000D BnaA10g01940D BnaA10g01980D BnaA10g02200D BnaA10g02460D BnaA10g02980D BnaA10g03340D BnaA10g03350D BnaA10g04150D BnaA10g04640D BnaA10g06240D BnaA10g06760D BnaA10g07100D BnaA10g07130D BnaA10g07400D BnaA10g07410D BnaA10g07780D BnaA10g09870D BnaA10g10820D BnaA10g10830D BnaA10g11870D BnaA10g12030D
BnaA10g12040D BnaA10g12460D BnaA10g12880D BnaA10g14040D BnaA10g14670D BnaA10g14860D BnaA10g15300D BnaA10g15380D BnaA10g17100D BnaA10g17110D BnaA10g17120D BnaA10g17320D BnaA10g17420D BnaA10g17690D BnaA10g18610D BnaA10g20010D BnaA10g20020D BnaA10g20370D BnaA10g21060D BnaA10g21890D BnaA10g22560D BnaA10g22900D BnaA10g22960D BnaA10g23260D BnaA10g24890D
BnaA10g25170D BnaA10g25180D BnaA10g25650D BnaA10g26380D BnaA10g26530D BnaA10g26650D BnaA10g26900D BnaA10g27000D BnaA10g27050D BnaA10g27280D BnaA10g27470D BnaA10g27650D BnaA10g27750D BnaA10g27770D BnaA10g27950D BnaA10g29190D BnaA10g29240D BnaAnng00230D BnaAnng00790D BnaAnng00840D BnaAnng01090D BnaAnng01420D BnaAnng01630D BnaAnng01640D BnaAnng01690D
BnaAnng03040D BnaAnng03930D BnaAnng04110D BnaAnng04670D BnaAnng04840D BnaAnng04970D BnaAnng05120D BnaAnng05520D BnaAnng05840D BnaAnng06280D BnaAnng06290D BnaAnng08510D BnaAnng09380D BnaAnng11150D BnaAnng11490D BnaAnng12110D BnaAnng12350D BnaAnng12440D BnaAnng12610D BnaAnng12650D BnaAnng12660D BnaAnng12950D BnaAnng14000D BnaAnng14820D BnaAnng16380D
BnaAnng16460D BnaAnng16560D BnaAnng16570D BnaAnng16960D BnaAnng19810D BnaAnng20290D BnaAnng20390D BnaAnng21220D BnaAnng21660D BnaAnng23040D BnaAnng23450D BnaAnng24610D BnaAnng25900D BnaAnng26230D BnaAnng26620D BnaAnng27060D BnaAnng27870D BnaAnng28140D BnaAnng28190D BnaAnng29510D BnaAnng31310D BnaAnng32820D BnaAnng33100D BnaAnng33460D BnaAnng34410D
BnaAnng35000D BnaAnng35200D BnaAnng36180D BnaAnng36200D BnaAnng36490D BnaAnng37020D BnaAnng37120D BnaAnng37560D BnaAnng39330D BnaAnng39340D BnaAnng41370D BnaAnng41500D BnaC01g00790D BnaC01g01260D BnaC01g01790D BnaC01g01840D BnaC01g02050D BnaC01g02100D BnaC01g02360D BnaC01g02410D BnaC01g03730D BnaC01g04120D BnaC01g04490D BnaC01g05800D BnaC01g06300D
BnaC01g06310D BnaC01g06380D BnaC01g07650D BnaC01g07660D BnaC01g07910D BnaC01g08430D BnaC01g08620D BnaC01g08660D BnaC01g09850D BnaC01g10160D BnaC01g10970D BnaC01g11510D BnaC01g12300D BnaC01g12460D BnaC01g13490D BnaC01g14740D BnaC01g16180D BnaC01g16700D BnaC01g17490D BnaC01g17900D BnaC01g17920D BnaC01g18350D BnaC01g18820D BnaC01g20710D BNAC01G21240D
BnaC01g21340D BnaC01g21850D BnaC01g22070D BnaC01g22200D BnaC01g22230D BnaC01g22330D BnaC01g24790D BnaC01g25220D BnaC01g25580D BnaC01g26020D BnaC01g26270D BnaC01g26350D BnaC01g28180D BnaC01g28610D BnaC01g29740D BnaC01g30070D BnaC01g31190D BnaC01g32030D BnaC01g32120D BnaC01g33100D BnaC01g33510D BnaC01g33860D BnaC01g34590D BnaC01g34810D BnaC01g34830D
BnaC01g36000D BnaC01g36430D BnaC01g36440D BnaC01g37190D BnaC01g37230D BnaC01g37620D BnaC01g38400D BnaC01g38410D BnaC01g38420D BnaC01g38590D BnaC01g38640D BnaC01g39340D BNAC01G39700D BnaC01g40380D BnaC01g40800D BnaC01g41390D BNAC01G41970D BnaC01g42380D BnaC01g44130D BnaC01g44150D BnaC02g00010D BnaC02g00190D BnaC02g00200D BnaC02g00320D BnaC02g01110D
BnaC02g02000D BnaC02g02060D BnaC02g02220D BnaC02g03690D BnaC02g03880D BnaC02g04620D BnaC02g04660D BnaC02g05120D BnaC02g05360D BnaC02g05720D BnaC02g05790D BnaC02g05870D BnaC02g06360D BnaC02g06500D BnaC02g06570D BnaC02g07380D BnaC02g07930D BnaC02g08310D BnaC02g08420D BnaC02g08920D BnaC02g09040D BnaC02g09050D BnaC02g09460D BnaC02g12070D BnaC02g12800D
BnaC02g12860D BnaC02g12910D BnaC02g14110D BnaC02g14370D BnaC02g14880D BnaC02g15020D BnaC02g15740D BnaC02g15840D BnaC02g18000D BnaC02g19320D BnaC02g19810D BnaC02g20740D BnaC02g22690D BnaC02g22980D BnaC02g23260D BnaC02g23600D BnaC02g27240D BNAC02G27250D BnaC02g28000D BnaC02g29130D BnaC02g30900D BnaC02g32870D BnaC02g33640D BnaC02g33650D BnaC02g33880D
BnaC02g34370D BnaC02g35820D BnaC02g36570D BnaC02g38760D BnaC02g39470D BnaC02g39760D BnaC02g40190D BnaC02g40650D BnaC02g41880D BnaC02g42730D BnaC02g43220D BnaC02g43230D BnaC02g43290D BnaC02g43570D BnaC02g45720D BnaC02g46190D BnaC02g47870D BnaC02g48060D BnaC02g48070D BnaC02g48820D BnaC03g00660D BnaC03g00670D BnaC03g01190D BnaC03g01480D BnaC03g01630D
BnaC03g01990D BnaC03g02010D BnaC03g02360D BnaC03g02370D BnaC03g02540D BnaC03g02880D BnaC03g03780D BnaC03g03790D BnaC03g04330D BnaC03g05660D BnaC03g05710D BnaC03g06110D BnaC03g06450D BnaC03g06500D BnaC03g07200D BNAC03G07800D BnaC03g09030D BnaC03g09060D BnaC03g09070D BnaC03g10010D BnaC03g10020D BnaC03g10340D BnaC03g10750D BnaC03g10810D BnaC03g10960D
BnaC03g12100D BnaC03g12300D BnaC03g13300D BnaC03g13860D BnaC03g14550D BNAC03G14790D BnaC03g15030D BNAC03G16100D BnaC03g19510D BnaC03g19740D BnaC03g19750D BnaC03g19810D BnaC03g19840D BnaC03g19870D BnaC03g19960D BnaC03g21390D BnaC03g21860D BnaC03g22360D BnaC03g22380D BnaC03g22400D BnaC03g22870D BnaC03g24600D BnaC03g24750D BnaC03g24920D BnaC03g25190D
BnaC03g26220D BnaC03g26570D BnaC03g26910D BnaC03g28490D BnaC03g29200D BnaC03g31790D BnaC03g32450D BnaC03g33040D BnaC03g33790D BnaC03g33880D BnaC03g34340D BNAC03G34460D BnaC03g35210D BnaC03g35340D BNAC03G35350D BnaC03g36360D BnaC03g37060D BnaC03g38350D BnaC03g39040D BnaC03g39470D BnaC03g39550D BnaC03g40500D BnaC03g40570D BnaC03g40580D BnaC03g40930D
BnaC03g41520D BnaC03g41880D BnaC03g41890D BnaC03g45970D BNAC03G46860D BnaC03g48450D BnaC03g48580D BnaC03g48950D BnaC03g49090D BNAC03G49810D BnaC03g51080D BnaC03g51380D BnaC03g51500D BnaC03g51510D BnaC03g51740D BnaC03g52750D BnaC03g53720D BnaC03g54080D BnaC03g54690D BnaC03g55030D BnaC03g55680D BnaC03g56000D BnaC03g56080D BnaC03g56270D BnaC03g56280D
BnaC03g56640D BnaC03g57280D BnaC03g57440D BnaC03g57460D BnaC03g57660D BnaC03g59010D BnaC03g59820D BnaC03g60140D BnaC03g61180D BnaC03g63870D BnaC03g63970D BnaC03g64610D BnaC03g64990D BnaC03g65270D BnaC03g65880D BnaC03g66000D BnaC03g66050D BnaC03g66110D BnaC03g67920D BnaC03g68150D BnaC03g70520D BnaC03g70710D BnaC03g70850D BnaC03g70860D BnaC03g71230D
BnaC03g71970D BnaC03g73230D BnaC03g77030D BnaC03g77040D BnaC04g00470D BnaC04g00530D BnaC04g00560D BnaC04g00920D BnaC04g00930D BnaC04g01280D BnaC04g02220D BnaC04g04150D BnaC04g04870D BnaC04g05110D BnaC04g06620D BnaC04g09260D BnaC04g09840D BnaC04g10060D BnaC04g11540D BnaC04g11760D BnaC04g12630D BnaC04g12980D BnaC04g14990D BnaC04g16810D BnaC04g17710D
BnaC04g21140D BnaC04g21190D BnaC04g21820D BnaC04g21830D BnaC04g23270D BnaC04g23500D BnaC04g25330D BnaC04g26540D BnaC04g27040D BnaC04g27720D BnaC04g27740D BnaC04g27910D BnaC04g28130D BnaC04g28400D BnaC04g28450D BnaC04g29180D BnaC04g29650D BnaC04g31470D BnaC04g31700D BnaC04g32280D BnaC04g32300D BnaC04g32980D BnaC04g33280D BnaC04g33290D BnaC04g33750D
BnaC04g35630D BnaC04g36820D BnaC04g37060D BnaC04g37930D BnaC04g39660D BNAC04G40700D BnaC04g40750D BnaC04g43010D BnaC04g43210D BnaC04g44920D BnaC04g45040D BnaC04g45050D BnaC04g45060D BnaC04g45690D BnaC04g45880D BnaC04g47530D BnaC04g47540D BnaC04g48410D BNAC04G49110D BnaC04g50350D BnaC04g50490D BnaC04g50760D BnaC04g51880D BnaC04g53310D BnaC04g55460D
BnaC04g55770D BnaC04g55980D BnaC04g56260D BnaC04g56860D BnaC05g00680D BnaC05g01520D BnaC05g01830D BnaC05g01920D BnaC05g01990D BnaC05g02110D BnaC05g02480D BnaC05g02660D BnaC05g03210D BNAC05G04270D BNAC05G04450D BnaC05g04680D BnaC05g04730D BnaC05g04750D BnaC05g04840D BnaC05g07590D BnaC05g07990D BnaC05g08330D BnaC05g08410D BNAC05G08500D BnaC05g08750D
BnaC05g09350D BnaC05g09450D BnaC05g09820D BnaC05g10020D BnaC05g10530D BnaC05g10540D BnaC05g10710D BnaC05g10970D BnaC05g11210D BnaC05g12320D BnaC05g13750D BnaC05g13920D BnaC05g14260D BNAC05G15020D BnaC05g15520D BnaC05g15810D BnaC05g15860D BnaC05g16010D BnaC05g16610D BnaC05g18680D BnaC05g19390D BnaC05g19740D BnaC05g19860D BnaC05g20960D BnaC05g21920D
BnaC05g23820D BnaC05g25930D BnaC05g25940D BnaC05g26660D BnaC05g26670D BnaC05g29220D BnaC05g29230D BnaC05g29240D BnaC05g29300D BnaC05g29940D BnaC05g30450D BnaC05g30500D BnaC05g32760D BnaC05g32810D BnaC05g33890D BnaC05g34270D BnaC05g35170D BnaC05g36750D BnaC05g37180D BnaC05g37640D BnaC05g39110D BnaC05g39630D BnaC05g39920D BnaC05g39940D BnaC05g40560D
BnaC05g41580D BnaC05g42650D BnaC05g42660D BnaC05g43240D BnaC05g43300D BnaC05g43310D BnaC05g43360D BnaC05g43460D BnaC05g44210D BnaC05g44400D BnaC05g44450D BnaC05g44840D BnaC05g45040D BnaC05g45050D BnaC05g45150D BnaC05g45830D BNAC05G45890D BnaC05g46520D BnaC05g46550D BnaC05g47210D BnaC05g47230D BnaC05g48310D BnaC05g49020D BnaC05g49030D BnaC05g49480D
BnaC05g51760D BnaC05g51770D BnaC05g51930D BnaC05g52060D BnaC06g01650D BnaC06g01830D BnaC06g01880D BnaC06g02480D BnaC06g03480D BnaC06g04470D BnaC06g04920D BnaC06g05480D BnaC06g06920D BnaC06g07550D BnaC06g07890D BnaC06g08030D BnaC06g08700D BnaC06g08850D BnaC06g09290D BnaC06g09940D BnaC06g10300D BnaC06g11150D BnaC06g11880D BnaC06g12380D BnaC06g12710D
BnaC06g14230D BnaC06g15480D BnaC06g16710D BnaC06g17240D BnaC06g17310D BnaC06g17670D BnaC06g17800D BNAC06G18900D BnaC06g18910D BnaC06g19410D BnaC06g19420D BnaC06g19660D BnaC06g20910D BnaC06g22470D BnaC06g23280D BnaC06g24710D BnaC06g24860D BnaC06g24910D BnaC06g25500D BnaC06g26350D BnaC06g27360D BnaC06g27950D BnaC06g28090D BnaC06g29480D BnaC06g29780D
BnaC06g29790D BnaC06g29900D BnaC06g29980D BnaC06g31050D BnaC06g31060D BnaC06g31170D BnaC06g31470D BnaC06g32420D BnaC06g32860D BnaC06g33890D BnaC06g34750D BnaC06g35280D BnaC06g36330D BnaC06g37960D BnaC06g37980D BnaC06g39050D BnaC06g39200D BnaC06g39750D BnaC06g40210D BNAC06G40400D BnaC06g40410D BnaC06g40420D BnaC06g41080D BnaC06g42380D BnaC06g42550D
BnaC06g43110D BnaC07g00400D BnaC07g00830D BnaC07g01890D BnaC07g03140D BnaC07g03150D BnaC07g03710D BnaC07g04260D BnaC07g05370D BnaC07g05450D BnaC07g05700D BnaC07g06500D BnaC07g06700D BnaC07g07430D BnaC07g07620D BnaC07g08640D BnaC07g09900D BnaC07g10140D BnaC07g10300D BnaC07g11440D BnaC07g11450D BnaC07g11800D BnaC07g13020D BnaC07g13720D BnaC07g14350D
BnaC07g15130D BnaC07g16060D BnaC07g16800D BnaC07g17680D BnaC07g18350D BnaC07g18980D BnaC07g19050D BnaC07g19120D BnaC07g20700D BnaC07g22050D BnaC07g22060D BnaC07g22850D BnaC07g23560D BnaC07g23570D BnaC07g24290D BnaC07g25270D BnaC07g26180D BnaC07g26200D BnaC07g26780D BnaC07g27850D BnaC07g27860D BnaC07g29850D BnaC07g30690D BnaC07g30730D BnaC07g31580D
BnaC07g31680D BnaC07g31690D BnaC07g32340D BnaC07g34710D BnaC07g34720D BnaC07g36250D BnaC07g36360D BnaC07g36450D BnaC07g38960D BnaC07g39630D BnaC07g40180D BnaC07g41400D BnaC07g41410D BnaC07g41710D BnaC07g41750D BnaC07g43050D BnaC07g44630D BnaC07g44660D BnaC07g45190D BnaC07g45620D BnaC07g46280D BnaC07g46690D BnaC07g48450D BnaC07g48790D BnaC07g50980D
BnaC07g51240D BnaC08g00510D BnaC08g01170D BnaC08g01430D BnaC08g02470D BnaC08g04010D BnaC08g04020D BnaC08g04290D BNAC08G06420D BnaC08g06700D BnaC08g06850D BnaC08g06870D BnaC08g07950D BnaC08g09970D BnaC08g12550D BnaC08g12820D BnaC08g13260D BnaC08g14570D BnaC08g14580D BnaC08g17020D BnaC08g17030D BnaC08g17990D BnaC08g18050D BnaC08g18230D BnaC08g19110D
BnaC08g19210D BnaC08g19590D BnaC08g20790D BnaC08g21480D BnaC08g24050D BnaC08g24710D BnaC08g24870D BnaC08g25390D BnaC08g25410D BnaC08g25520D BnaC08g25530D BnaC08g26670D BnaC08g28310D BnaC08g28560D BnaC08g28670D BnaC08g31350D BnaC08g31570D BnaC08g31590D BnaC08g32080D BnaC08g33410D BnaC08g33700D BnaC08g35140D BnaC08g36610D BnaC08g37070D BnaC08g37520D
BnaC08g37740D BnaC08g37750D BnaC08g38900D BnaC08g38960D BnaC08g39300D BnaC08g39620D BnaC08g39670D BNAC08G40100D BnaC08g40110D BnaC08g42320D BnaC08g43280D BnaC08g43710D BnaC08g43930D BnaC08g44720D BnaC08g44740D BNAC08G45960D BnaC08g46060D BnaC08g46920D BnaC08g49240D BnaC09g00200D BnaC09g00220D BnaC09g00800D BnaC09g01430D BnaC09g02920D BnaC09g04010D
BnaC09g05280D BnaC09g05350D BnaC09g05680D BnaC09g06220D BnaC09g06310D BnaC09g06460D BnaC09g06580D BnaC09g06810D BnaC09g07020D BnaC09g07250D BnaC09g09880D BnaC09g10420D BnaC09g11170D BnaC09g12360D BnaC09g14590D BnaC09g16200D BnaC09g17380D BnaC09g18100D BnaC09g18720D BnaC09g18790D BnaC09g19360D BnaC09g19590D BnaC09g19640D BnaC09g20360D BnaC09g21450D
BnaC09g21550D BnaC09g22550D BnaC09g22590D BnaC09g24090D BnaC09g24670D BnaC09g24680D BnaC09g25170D BnaC09g28870D BnaC09g29790D BnaC09g30250D BnaC09g32930D BnaC09g33220D BnaC09g33230D BnaC09g33640D BnaC09g33690D BNAC09G33700D BnaC09g34300D BnaC09g34310D BnaC09g34420D BnaC09g34760D BnaC09g37230D BnaC09g38140D BnaC09g38570D BnaC09g39670D BNAC09G40580D
BnaC09g40670D BnaC09g41030D BnaC09g41200D BnaC09g41840D BnaC09g42250D BnaC09g42800D BnaC09g43800D BnaC09g43810D BnaC09g44590D BnaC09g45090D BnaC09g46090D BnaC09g46520D BnaC09g46690D BnaC09g47830D BnaC09g49680D BnaC09g49790D BnaC09g49820D BnaC09g50590D BnaC09g50650D BnaC09g52040D BnaC09g52430D BnaC09g52980D BnaC09g53550D BnaCnng00140D BnaCnng00280D
BnaCnng00380D BnaCnng01040D BNACNNG01430D BnaCnng01900D BnaCnng01970D BnaCnng02610D BnaCnng02920D BnaCnng03190D BnaCnng03200D BnaCnng03220D BnaCnng03230D BnaCnng03610D BnaCnng03810D BnaCnng03970D BnaCnng04780D BnaCnng04930D BnaCnng05290D BnaCnng05520D BnaCnng05530D BnaCnng05930D BnaCnng05940D BnaCnng06350D BnaCnng08000D BnaCnng08120D BnaCnng08790D
BnaCnng09270D BnaCnng09290D BnaCnng10040D BnaCnng10610D BnaCnng16180D BnaCnng16210D BnaCnng17460D BnaCnng18450D BnaCnng18840D BnaCnng19770D BnaCnng20210D BnaCnng20980D BnaCnng21650D BnaCnng24510D BnaCnng24790D BnaCnng24800D BnaCnng24810D BNACNNG24830D BnaCnng25590D BnaCnng25900D BnaCnng26620D BnaCnng28500D BnaCnng29200D BNACNNG31240D BnaCnng31410D
BnaCnng32500D BNACNNG33190D BnaCnng33680D BnaCnng34610D BnaCnng35050D BnaCnng35860D BnaCnng35870D BnaCnng36360D BnaCnng36910D BnaCnng38240D BnaCnng39070D BnaCnng39710D BnaCnng39920D BnaCnng39990D BnaCnng40350D BnaCnng41510D BNACNNG41560D BnaCnng44970D BnaCnng45320D BnaCnng46350D BnaCnng46960D BnaCnng48720D BnaCnng49250D BnaCnng52150D BnaCnng52650D
BnaCnng53880D BnaCnng53890D BnaCnng55240D BnaCnng56480D BnaCnng58040D BnaCnng58320D BnaCnng59220D BnaCnng59380D BnaCnng59400D BnaCnng59550D BnaCnng60180D BnaCnng60200D BnaCnng60350D BnaCnng60460D BnaCnng63290D BnaCnng64450D BnaCnng64470D BnaCnng64710D BnaCnng65460D BnaCnng66190D BnaCnng66250D BnaCnng66390D BnaCnng67000D BnaCnng69370D BnaCnng70000D
BnaCnng70760D BnaCnng71550D BnaCnng71630D BnaCnng74650D BnaCnng75930D BnaCnng75980D BnaCnng76110D BnaCnng76910D BnaCnng77060D BnaCnng77620D BnaCnng77630D BnaUnng00940D BnaUnng02540D BnaUnng04280D BnaUnng04290D BnaUnng04450D BnaUnng04670D

Regulon: BnaC09g27360D targets
